MapMan bin: Cell wall organisation > sporopollenin > biosynthesis > medium-chain fatty acid hydroxylase (DEX2)
Species: Schrenkiella parvula
Database: MapMan bin assignment (PLAZA 5.0)
Identifier: 21.8.1.7
Parent bin: Cell wall organisation > sporopollenin > biosynthesis

Genes assigned to this bin (1):
- Sp1g01010
